Organism: Mus musculus (translated from human by orthology)
Evidence: text mining, prediction, high-throughput screens or automatic expansion of pathway diagrams; not curated as such by hand

Text-mined or predicted regulation:
Transcription factors without a cited paper, each regulates transcription of [this gene product]: Ctcf, E2f1, Egr1, Ets1, Fos, Foxa1, Tfap2c, Znf263 [PAZAR, DoRothEA confidence D]

Target: Hykk
Identifier: Q5U5V2
Protein name: Hydroxylysine kinase